Organism: Brassica oleracea
Source: MapMan bin assignment (PLAZA 5.0)

MnmA pathway (3):
BolC3t21311H, BolC3t21313H, BolC5t32017H

GTPase (2):
BolC6t40215H, BolC8t49924H

MapMan bin: RNA processing > organelle machinery > RNA modification > tRNA modification
Identifier: 16.11.3.1
Parent bin: RNA processing > organelle machinery > RNA modification
Child terms with annotated genes: RNA processing > organelle machinery > RNA modification > tRNA modification > MnmA pathway (3); RNA processing > organelle machinery > RNA modification > tRNA modification > GTPase (TrmE) (2)
